Organism: Candidatus Jettenia caeni, genome GCA_030583625.1 (Planctomycetota); 15 of 20 orthologous groups of one pathway present.

- PurF, Glutamine phosphoribosylpyrophosphate amidotransferase (COG0034; EC 2.4.2.14): QY317_11480 (WKZ14524.1, 472 aa)
  5-phospho-beta-D-ribosylamine + L-glutamate + diphosphate = 5-phospho-alpha-D-ribose 1-diphosphate + L-glutamine + H2O
- PurD, Phosphoribosylamine-glycine ligase (COG0151; EC 6.3.4.13): QY317_06890 (WKZ17034.1, 438 aa), QY317_07270 (WKZ17105.1, 425 aa)
  5-phospho-beta-D-ribosylamine + glycine + ATP = N(1)-(5-phospho-beta-D-ribosyl)glycinamide + ADP + phosphate + H(+)
- PurN, Folate-dependent phosphoribosylglycinamide formyltransferase (COG0299; EC 2.1.2.2): QY317_10560 (WKZ14346.1, 208 aa)
  N(1)-(5-phospho-beta-D-ribosyl)glycinamide + (6R)-10-formyltetrahydrofolate = N(2)-formyl-N(1)-(5-phospho-beta-D-ribosyl)glycinamide + (6S)-5,6,7,8-tetrahydrofolate + H(+)
- PurL1, Phosphoribosylformylglycinamidine (FGAM) synthase, synthetase domain (COG0046; EC 6.3.5.3): QY317_16795 (WKZ15553.1, 958 aa)
  N(2)-formyl-N(1)-(5-phospho-beta-D-ribosyl)glycinamide + L-glutamine + ATP + H2O = 2-formamido-N(1)-(5-O-phospho-beta-D-ribosyl)acetamidine + L-glutamate + ADP + phosphate + H(+)
- PurL2, Phosphoribosylformylglycinamidine (FGAM) synthase, glutamine amidotransferase domain (COG0047; EC 6.3.5.3): QY317_16790 (WKZ15552.1, 270 aa)
  N(2)-formyl-N(1)-(5-phospho-beta-D-ribosyl)glycinamide + L-glutamine + ATP + H2O = 2-formamido-N(1)-(5-O-phospho-beta-D-ribosyl)acetamidine + L-glutamate + ADP + phosphate + H(+)
- PurS, Phosphoribosylformylglycinamidine (FGAM) synthase, PurS subunit (COG1828; EC 6.3.5.3): QY317_16795 (WKZ15553.1, 958 aa)
  N(2)-formyl-N(1)-(5-phospho-beta-D-ribosyl)glycinamide + L-glutamine + ATP + H2O = 2-formamido-N(1)-(5-O-phospho-beta-D-ribosyl)acetamidine + L-glutamate + ADP + phosphate + H(+)
- PurM, Phosphoribosylaminoimidazole (AIR) synthetase (COG0150; EC 6.3.3.1): QY317_11500 (WKZ14528.1, 355 aa)
  2-formamido-N(1)-(5-O-phospho-beta-D-ribosyl)acetamidine + ATP = 5-amino-1-(5-phospho-beta-D-ribosyl)imidazole + ADP + phosphate + H(+)
- PurE, Phosphoribosylcarboxyaminoimidazole (NCAIR) mutase (COG0041; EC 5.4.99.18): QY317_06580 (WKZ16972.1, 168 aa)
  5-carboxyamino-1-(5-phospho-D-ribosyl)imidazole + H(+) = 5-amino-1-(5-phospho-D-ribosyl)imidazole-4-carboxylate
- PurC, Phosphoribosylaminoimidazole-succinocarboxamide (SAICAR) synthase (COG0152; EC 6.3.2.6): QY317_11525 (WKZ14533.1, 299 aa)
  5-amino-1-(5-phospho-D-ribosyl)imidazole-4-carboxylate + L-aspartate + ATP = (2S)-2-[5-amino-1-(5-phospho-beta-D-ribosyl)imidazole-4-carboxamido]succinate + ADP + phosphate + 2 H(+)
- PurB, Adenylosuccinate lyase (COG0015; EC 4.3.2.2): QY317_08075 (WKZ17263.1, 484 aa)
  (1) N(6)-(1,2-dicarboxyethyl)-AMP = fumarate + AMP. (2) (2S)-2-[5-amino-1-(5-phospho-beta-D-ribosyl)imidazole-4-carboxamido]succinate = 5-amino-1-(5-phospho-beta-D-ribosyl)imidazole-4-carboxamide + fumarate
- PurH, Phosphoribosylaminoimidazolecarboxamide formyltransferase (AICAR transformylase) (COG0138; EC 2.1.2.3): QY317_15250 (WKZ15251.1, 525 aa)
  (6R)-10-formyltetrahydrofolate + 5-amino-1-(5-phospho-beta-D-ribosyl)imidazole-4-carboxamide = 5-formamido-1-(5-phospho-D-ribosyl)imidazole-4-carboxamide + (6S)-5,6,7,8-tetrahydrofolate
- PurA, Adenylosuccinate synthase (COG0104; EC 6.3.4.4): QY317_10930 (WKZ14417.1, 431 aa)
  IMP + L-aspartate + GTP = N(6)-(1,2-dicarboxyethyl)-AMP + GDP + phosphate + 2 H(+)
- GuaB, IMP dehydrogenase/GMP reductase (COG0516; EC 1.1.1.205): QY317_10910 (WKZ14413.1, 504 aa)
  IMP + NAD(+) + H2O = XMP + NADH + H(+)
- GuaA1, GMP synthase, glutamine amidotransferase domain (COG0518; EC 6.3.5.2): QY317_12250 (WKZ14670.1, 516 aa), QY317_15695 (WKZ15339.1, 247 aa)
  XMP + L-glutamine + ATP + H2O = GMP + L-glutamate + AMP + diphosphate + 2 H(+)
- GuaA2, GMP synthase, PP-ATPase domain/subunit (COG0519; EC 6.3.5.2): QY317_12250 (WKZ14670.1, 516 aa)
  XMP + L-glutamine + ATP + H2O = GMP + L-glutamate + AMP + diphosphate + 2 H(+)
Not found in this genome: PurT (COG0027), PurU (COG0788), PurK (COG0026), PurP (COG1759), PurO (COG3363)

Pathway or system: Purine biosynthesis.
